Pathway: Nitrotoluene degradation - Mycolicibacterium smegmatis MC2 155
KEGG pathway msm00633
Organism: Mycolicibacterium smegmatis MC2 155 (Prokaryotes > Bacteria > Actinomycetota > Mycolicibacterium)
Genes are placed on KEGG's reference pathway by orthology. The organism may not use every step.
Class: Metabolism > Xenobiotics biodegradation and metabolism

Reactions:
2,4-Diamino-6-nitrotoluene <=> 2,4-Diamino-6-hydroxylaminotoluene (R08034, EC 1.12.99.6). Catalysed by uptake hydrogenase small subunit: hybA (MSMEG_2262); uptake hydrogenase large subunit: hybC (MSMEG_2263).

Other genes on the map:
MSMEG_0306
MSMEG_2719
MSMEG_2720
